Organism: Selaginella moellendorffii
Source: MapMan bin assignment (PLAZA 5.0)

Genes assigned to this bin (1):
- SMO011G0031

MapMan bin: Lipid metabolism > phytosterol biosynthesis > phytosterol esterification > acyl-CoA:cholesterol acyltransferase
Identifier: 5.5.4.2
Parent bin: Lipid metabolism > phytosterol biosynthesis > phytosterol esterification
